Organism: Allocatelliglobosispora scoriae. Proteins placed by automatic annotation (unreviewed entries).

Other members. Genes: F4553_003780 (A0A841BUH3)

Pathway: UMP biosynthesis via salvage pathway (pyrimidine metabolism) in Allocatelliglobosispora scoriae.
